Pathway: Degradation of flavonoids - Dorea longicatena
KEGG pathway dlo00946
Organism: Dorea longicatena (Prokaryotes > Bacteria > Clostridia > Dorea)
The steps and any description are KEGG's general ones. This genome's genes are matched to them by orthology.
Class: Metabolism > Biosynthesis of other secondary metabolites

Flavonoids are polyphenolic compounds with the C6-C3-C6 skeleton structure. Natural flavonoids, including their O-glycoside and C-glycoside forms, are synthesized as plant secondary metabolites and thus ubiquitously found in foods of plant origin. Because of the potential health benefits of dietary flavonoids, there has been much interest in characterizing the involvement of gut microbiome and identifying key metabolites and their interactions. For example, equol metabolized from soy products is known to have estrogenic activity.

Reactions:
  Daidzin => Daidzein. Daidzin + H2O <=> Daidzein + beta-D-Glucose (R13051, EC 3.2.1.21). Catalysed by beta-glucosidase: K5I24_03145, K5I24_14440.
  Genistin => Genistein. Genistin + H2O <=> Genistein + beta-D-Glucose (R13052, EC 3.2.1.21). Catalysed by beta-glucosidase: K5I24_03145, K5I24_14440.
  Isoquercitrin => Quercetin. Isoquercitrin + H2O <=> Quercetin + beta-D-Glucose (R13065, EC 3.2.1.21). Catalysed by beta-glucosidase: K5I24_03145, K5I24_14440.
  Naringenin 7-O-beta-D-glucoside => Naringenin. Naringenin 7-O-beta-D-glucoside + H2O <=> Naringenin + beta-D-Glucose (R13081, EC 3.2.1.21). Catalysed by beta-glucosidase: K5I24_03145, K5I24_14440.
